A KEGG organism pathway
Organism: Prunus persica (peach) (Eukaryotes > Plants > Eudicots > Rose family)
Genes are placed on KEGG's reference pathway by orthology. The organism may not use every step.

Genes
  18772021: polyubiquitin [K08770]
  18781502: polyubiquitin [K08770]
  18769762: ubiquitin-60S ribosomal protein L40 [K02927]
  18785272: ubiquitin-60S ribosomal protein L40 [K02927]
  18792929: ubiquitin-40S ribosomal protein S27a [K02977]
  18788077: ubiquitin-40S ribosomal protein S27a [K02977]
  18773481: ubiquitin-activating enzyme E1 1 [K03178; EC 6.2.1.45]
  18772352: ubiquitin-activating enzyme E1 1 isoform X1 [K03178; EC 6.2.1.45]
  18775793: SUMO-activating enzyme subunit 1B-1 [K10684; EC 6.2.1.45]
  18767413: SUMO-activating enzyme subunit 2 [K10685; EC 6.2.1.45]
  18792137: NEDD8-activating enzyme E1 catalytic subunit [K10686; EC 6.2.1.64]
  18774177: ubiquitin-conjugating enzyme E2 1 [K10573; EC 2.3.2.23]
  18777560: ubiquitin-conjugating enzyme E2 2 [K10573; EC 2.3.2.23]
  109949127: ubiquitin-conjugating enzyme E2 2 [K10573; EC 2.3.2.23]
  18791234: ubiquitin-conjugating enzyme E2 2 [K10573; EC 2.3.2.23]
  18778389: ubiquitin-conjugating enzyme E2 19 [K06688; EC 2.3.2.23]
  18785696: probable ubiquitin-conjugating enzyme E2 C [K06688; EC 2.3.2.23]
  18784904: ubiquitin-conjugating enzyme E2 10 isoform X1 [K06689; EC 2.3.2.23]
  18773699: ubiquitin-conjugating enzyme E2-17 kDa [K06689; EC 2.3.2.23]
  18774925: ubiquitin-conjugating enzyme E2-17 kDa [K06689; EC 2.3.2.23]
  18773046: ubiquitin-conjugating enzyme E2 28 [K06689; EC 2.3.2.23]
  18786708: ubiquitin-conjugating enzyme E2-17 kDa [K06689; EC 2.3.2.23]
  18768558: ubiquitin-conjugating enzyme E2 28 isoform X2 [K06689; EC 2.3.2.23]
  18791290: ubiquitin-conjugating enzyme E2-17 kDa isoform X2 [K06689; EC 2.3.2.23]
  18775225: constitutive photomorphogenesis protein 10 [K20217; EC 2.3.2.23]
  18774247: ubiquitin-conjugating enzyme E2 7 [K10575; EC 2.3.2.23]
  18785039: ubiquitin-conjugating enzyme E2 7 [K10575; EC 2.3.2.23]
  18777106: ubiquitin-conjugating enzyme E2-23 kDa [K10576; EC 2.3.2.23]
  18775950: ubiquitin-conjugating enzyme E2 4 [K10576; EC 2.3.2.23]
  18786978: ubiquitin-conjugating enzyme E2-23 kDa isoform X1 [K10576; EC 2.3.2.23]
  18775261: SUMO-conjugating enzyme SCE1 [K10577]
  18789148: SUMO-conjugating enzyme SCE1 [K10577]
  18777117: ubiquitin-conjugating enzyme E2 10 [K10577]
  18790391: ubiquitin-conjugating enzyme E2 32 [K10578; EC 2.3.2.23]
  18784339: ubiquitin-conjugating enzyme E2 34 [K04554; EC 2.3.2.23]
  18777735: ubiquitin-conjugating enzyme E2 27 [K04649; EC 2.3.2.23]
  18768544: NEDD8-conjugating enzyme Ubc12 [K10579; EC 2.3.2.34]
  18769152: NEDD8-conjugating enzyme Ubc12 [K10579; EC 2.3.2.34]
  18789696: probable NEDD8-conjugating enzyme Ubc12-like isoform X2 [K10579; EC 2.3.2.34]
  18780287: ubiquitin-conjugating enzyme E2 35 [K10580; EC 2.3.2.23]
  18780513: ubiquitin-conjugating enzyme E2 36 [K10580; EC 2.3.2.23]
  18766012: putative ubiquitin-conjugating enzyme E2 38 [K10581; EC 2.3.2.24]
  18779093: probable ubiquitin-conjugating enzyme E2 25 isoform X2 [K10581; EC 2.3.2.24]
  18768507: probable ubiquitin-conjugating enzyme E2 23 isoform X1 [K10581; EC 2.3.2.24]
  18780418: probable ubiquitin-conjugating enzyme E2 24 [K10581; EC 2.3.2.24]
  18792079: putative ubiquitin-conjugating enzyme E2 38 [K10581; EC 2.3.2.24]
  18769320: ubiquitin-conjugating enzyme E2 22 [K10583; EC 2.3.2.23]
  18769569: probable ubiquitin-conjugating enzyme E2 18 [K10688; EC 2.3.2.23, 2.3.2.25]
  18788189: probable ubiquitin-conjugating enzyme E2 18 [K10688; EC 2.3.2.23, 2.3.2.25]
  18770161: E3 ubiquitin-protein ligase UPL7 isoform X1 [K10588; EC 2.3.2.26]
  18788403: E3 ubiquitin-protein ligase UPL6 isoform X1 [K10589; EC 2.3.2.26]
  18768270: E3 ubiquitin-protein ligase UPL3 [K10590; EC 2.3.2.26]
  18773343: E3 ubiquitin-protein ligase UPL4 [K10590; EC 2.3.2.26]
  18791510: LOW QUALITY PROTEIN: E3 ubiquitin-protein ligase UPL2 [K10592; EC 2.3.2.26]
  18774532: E3 ubiquitin-protein ligase UPL1 isoform X1 [K10592; EC 2.3.2.26]
  18782775: probable ubiquitin conjugation factor E4 [K10597; EC 2.3.2.27]
  18768526: E3 ubiquitin-protein ligase CHIP [K09561; EC 2.3.2.27]
  18772058: peptidyl-prolyl cis-trans isomerase CYP65 [K10598; EC 5.2.1.8]
  18792962: pre-mRNA-processing factor 19 [K10599; EC 2.3.2.27]
  18786297: E3 ubiquitin-protein ligase SINAT5 [K04506; EC 2.3.2.27]
  18777286: E3 ubiquitin-protein ligase SINAT3 [K04506; EC 2.3.2.27]
  18774084: E3 ubiquitin-protein ligase SINAT2 isoform X1 [K04506; EC 2.3.2.27]
  18785429: E3 ubiquitin-protein ligase SINAT5 [K04506; EC 2.3.2.27]
  18785702: E3 ubiquitin-protein ligase SINAT3 [K04506; EC 2.3.2.27]
  18771881: E3 ubiquitin-protein ligase SINAT2 [K04506; EC 2.3.2.27]
  18783006: E3 ubiquitin-protein ligase SINA-like 7 [K04506; EC 2.3.2.27]
  18778124: E3 ubiquitin-protein ligase COP1 [K10143; EC 2.3.2.27]
  18785461: WD repeat-containing protein RUP2 [K10143; EC 2.3.2.27]
  18778296: E3 ubiquitin-protein ligase COP1 isoform X1 [K10143; EC 2.3.2.27]
  18767564: E3 ubiquitin-protein ligase MIEL1 [K10144; EC 2.3.2.27]
  18769540: E3 ubiquitin-protein ligase MIEL1 [K10144; EC 2.3.2.27]
  18790563: E3 ubiquitin-protein ligase MIEL1 isoform X1 [K10144; EC 2.3.2.27]
  18788738: E3 ubiquitin-protein ligase MIEL1 [K10144; EC 2.3.2.27]
  18777724: E4 SUMO-protein ligase PIAL2 [K04706; EC 2.3.2.-]
  18787188: ERAD-associated E3 ubiquitin-protein ligase HRD1B isoform X2 [K10601; EC 2.3.2.27]
  18772620: E3 ubiquitin-protein ligase FANCL isoform X1 [K10606; EC 2.3.2.27]
  18786902: RING-box protein 1a [K03868; EC 2.3.2.32]
  18785603: RING-box protein 1a [K03868; EC 2.3.2.32]
  18766582: cullin-1 [K03347]
  18788148: cullin-1 isoform X1 [K03347]
  18768481: SKP1-like protein 1A [K03094]
  18770370: SKP1-like protein 11 [K03094]
  18780998: SKP1-like protein 1B [K03094]
  18786098: SKP1-like protein 11 [K03094]
  18787479: SKP1-like protein 1B [K03094]
  18785423: SKP1-like protein 1A [K03094]
  18769090: SKP1-like protein 1A [K03094]
  18769239: SKP1-like protein 1A [K03094]
  18779406: SKP1-like protein 1A [K03094]
  18787032: SKP1-like protein 1A [K03094]
  109947156: SKP1-like protein 1A [K03094]
  18792975: SKP1-like protein 1B [K03094]
  109947605: SKP1-like protein 1B isoform X1 [K03094]
  18768375: F-box protein SKP2A [K03875]
  18774027: elongin-C [K03872]
  18771261: uncharacterized protein LOC18771261 isoform X1 [K03873]
  18781573: cullin-3B [K03869]
  18789906: cullin-3A [K03869]
  18780724: cullin-4 [K10609]
  18778981: DNA damage-binding protein 1 [K10610]
  18774206: protein DAMAGED DNA-BINDING 2 [K10140]
  18791595: DNA excision repair protein ERCC-8 [K10570]
  18785540: light-mediated development protein DET1 isoform X1 [K10571]
  18774305: anaphase-promoting complex subunit 11 [K03358]
  18787906: anaphase-promoting complex subunit 11 [K03358]
  18788393: anaphase-promoting complex subunit 2 [K03349]
  18770122: cell division cycle 20.2, cofactor of APC complex [K03363]
  18770267: cell division cycle 20.1, cofactor of APC complex [K03363]
  18785257: cell division cycle 20.3, cofactor of APC complex isoform X1 [K03363]
  18784990: cell division cycle 20.2, cofactor of APC complex [K03363]
  18793165: cell division cycle 20.2, cofactor of APC complex [K03363]
  18788880: cell division cycle 20.2, cofactor of APC complex [K03363]
  18777428: protein FIZZY-RELATED 2 [K03364]
  18784895: protein FIZZY-RELATED 3 [K03364]
  18785557: anaphase-promoting complex subunit 1 [K03348]
  18770744: cell division cycle protein 27 homolog B [K03350]
  18780071: anaphase-promoting complex subunit 4 isoform X4 [K03351]
  18782093: anaphase-promoting complex subunit 5 [K03352]
  109949024: anaphase-promoting complex subunit 6-like [K03353]
  109949032: anaphase-promoting complex subunit 6 [K03353]
  18793290: anaphase-promoting complex subunit 7 [K03354]
  18777884: anaphase-promoting complex subunit 8 [K03355]
  18771126: anaphase-promoting complex subunit 10 [K03357]
  18780134: anaphase-promoting complex subunit 13 [K12456]

This pathway is Ubiquitin mediated proteolysis - Prunus persica (peach).
KEGG pathway pper04120
Class: Genetic Information Processing > Folding, sorting and degradation

Protein ubiquitination plays an important role in eukaryotic cellular processes. It mainly functions as a signal for 26S proteasome dependent protein degradation. The addition of ubiquitin to proteins being degraded is performed by a reaction cascade consisting of three enzymes, named E1 (ubiquitin activating enzyme), E2 (ubiquitin conjugating enzyme), and E3 (ubiquitin ligase). Each E3 has specificity to its substrate, or proteins to be targeted by ubiquitination. Many E3s are discovered in eukaryotes and they are classified into four types: HECT type, U-box type, single RING-finger type, and multi-subunit RING-finger type. Multi-subunit RING-finger E3s are exemplified by cullin-Rbx E3s and APC/C. They consist of a RING-finger-containing subunit (RBX1 or RBX2) that functions to bind E2s, a scaffold-like cullin molecule, adaptor proteins, and a target recognizing subunit that binds substrates.
